Selenocysteinyl-tRNA(Sec) biosynthesis in Paracoccus aestuariivivens

Class: Aminoacyl-tRNA biosynthesis. Proteins placed by automatic annotation (unreviewed entries).

Sub-pathway: L-seryl-tRNA(Sec) from L-serine and tRNA(Sec)
Step 1 of 1: serine--tRNA ligase (EC 6.1.1.11). Genes: serS (GL286_02100, A0A6L6J7A5)
  tRNA(Ser) + L-serine + ATP = L-seryl-tRNA(Ser) + AMP + diphosphate + H(+) [RHEA:12292]
  tRNA(Sec) + L-serine + ATP = L-seryl-tRNA(Sec) + AMP + diphosphate + H(+) [RHEA:42580]

Sub-pathway: selenocysteinyl-tRNA(Sec) from L-seryl-tRNA(Sec) (bacterial route)
Step 1 of 1: L-seryl-tRNA(Sec) selenium transferase (EC 2.9.1.1). Genes: selA (GL286_11090, A0A6L6JCB6)
  L-seryl-tRNA(Sec) + selenophosphate + H(+) = L-selenocysteinyl-tRNA(Sec) + phosphate [RHEA:22728]
